Organism: Nibricoccus aquaticus HZ-65, genome GCF_002310495.1 (Verrucomicrobiota); 14 of 15 orthologous groups of one pathway present.

- NuoB, NADH:ubiquinone oxidoreductase 20 kD subunit (chain B) or related Fe-S oxidoreductase (COG0377; EC 7.1.1.2): CMV30_RS13505 (WP_096056531.1, 168 aa)
  a ubiquinone + NADH + 5 H(+)(in) = a ubiquinol + NAD(+) + 4 H(+)(out)
- NuoD, NADH:ubiquinone oxidoreductase 49 kD subunit (chain D) (COG0649; EC 7.1.1.2): CMV30_RS13515 (WP_096056533.1, 410 aa)
  a ubiquinone + NADH + 5 H(+)(in) = a ubiquinol + NAD(+) + 4 H(+)(out)
- NuoK, NADH:ubiquinone oxidoreductase subunit 11 or 4L (chain K) (COG0713; EC 7.1.1.2): CMV30_RS13550 (WP_096056540.1, 101 aa)
  a ubiquinone + NADH + 5 H(+)(in) = a ubiquinol + NAD(+) + 4 H(+)(out)
- NuoA, NADH:ubiquinone oxidoreductase subunit 3 (chain A) (COG0838; EC 7.1.1.2): CMV30_RS14800 (WP_096056750.1, 124 aa)
  a ubiquinone + NADH + 5 H(+)(in) = a ubiquinol + NAD(+) + 4 H(+)(out)
- NuoJ, NADH:ubiquinone oxidoreductase subunit 6 (chain J) (COG0839; EC 7.1.1.2): CMV30_RS13545 (WP_096056539.1, 172 aa)
  a ubiquinone + NADH + 5 H(+)(in) = a ubiquinol + NAD(+) + 4 H(+)(out)
- NuoC, NADH:ubiquinone oxidoreductase 27 kD subunit (chain C) (COG0852; EC 7.1.1.2): CMV30_RS13510 (WP_096056532.1, 208 aa)
  a ubiquinone + NADH + 5 H(+)(in) = a ubiquinol + NAD(+) + 4 H(+)(out)
- NuoH, NADH:ubiquinone oxidoreductase subunit 1 (chain H) (COG1005; EC 7.1.1.2): CMV30_RS13535 (WP_096056537.1, 386 aa)
  a ubiquinone + NADH + 5 H(+)(in) = a ubiquinol + NAD(+) + 4 H(+)(out)
- NuoN, NADH:ubiquinone oxidoreductase subunit 2 (chain N) (COG1007; EC 7.1.1.2): CMV30_RS13565 (WP_096056543.1, 508 aa)
  a ubiquinone + NADH + 5 H(+)(in) = a ubiquinol + NAD(+) + 4 H(+)(out)
- NuoM, NADH:ubiquinone oxidoreductase subunit 4 (chain M) (COG1008; EC 7.1.1.2): CMV30_RS13560 (WP_096056542.1, 512 aa)
  a ubiquinone + NADH + 5 H(+)(in) = a ubiquinol + NAD(+) + 4 H(+)(out)
- NuoL, Membrane H+-translocase/NADH:ubiquinone oxidoreductase subunit 5 (chain L)/Multisubunit Na+/H+ antiporter, MnhA subunit (COG1009; EC 7.1.1.2): CMV30_RS13555 (WP_245844194.1, 642 aa)
  a ubiquinone + NADH + 5 H(+)(in) = a ubiquinol + NAD(+) + 4 H(+)(out)
- NuoG, NADH dehydrogenase/NADH:ubiquinone oxidoreductase 75 kD subunit (chain G) (COG1034; EC 7.1.1.2): CMV30_RS13530 (WP_096056536.1, 570 aa)
  a ubiquinone + NADH + 5 H(+)(in) = a ubiquinol + NAD(+) + 4 H(+)(out)
- NuoI, Formate hydrogenlyase subunit 6/NADH:ubiquinone oxidoreductase 23 kD subunit (chain I) (COG1143; EC 7.1.1.2): CMV30_RS13540 (WP_096056538.1, 179 aa)
  a ubiquinone + NADH + 5 H(+)(in) = a ubiquinol + NAD(+) + 4 H(+)(out)
- NuoF, NADH:ubiquinone oxidoreductase, NADH-binding 51 kD subunit (chain F) (COG1894; EC 7.1.1.2): CMV30_RS13525 (WP_096056535.1, 453 aa)
  a ubiquinone + NADH + 5 H(+)(in) = a ubiquinol + NAD(+) + 4 H(+)(out)
- NuoE, NADH:ubiquinone oxidoreductase 24 kD subunit (chain E) (COG1905; EC 7.1.1.2): CMV30_RS13520 (WP_096056534.1, 166 aa)
  a ubiquinone + NADH + 5 H(+)(in) = a ubiquinol + NAD(+) + 4 H(+)(out)
Not found in this genome: NDUFA12 (COG3761)

Pathway or system: NADH dehydrogenase.
